IMP biosynthesis via de novo pathway in Candidatus Termititenax persephonae

Class: Purine metabolism. Proteins placed by automatic annotation (unreviewed entries).

Sub-pathway: N(1)-(5-phospho-D-ribosyl)glycinamide from 5-phospho-alpha-D-ribose 1-diphosphate
Step 1 of 2: amidophosphoribosyltransferase (EC 2.4.2.14). Genes: purF (NO2_0102, A0A388TFL6)
  5-phospho-beta-D-ribosylamine + L-glutamate + diphosphate = 5-phospho-alpha-D-ribose 1-diphosphate + L-glutamine + H2O [RHEA:14905]
Step 2 of 2: phosphoribosylamine--glycine ligase (EC 6.3.4.13). Genes: purD (NO2_1138, A0A388THI2)
  5-phospho-beta-D-ribosylamine + glycine + ATP = N(1)-(5-phospho-beta-D-ribosyl)glycinamide + ADP + phosphate + H(+) [RHEA:17453]

Sub-pathway: N(2)-formyl-N(1)-(5-phospho-D-ribosyl)glycinamide from N(1)-(5-phospho-D-ribosyl)glycinamide (10-formyl THF route)
Step 1 of 1: phosphoribosylglycinamide formyltransferase 1 (EC 2.1.2.2). Genes: purN (NO2_1230, A0A388THT3)
  N(1)-(5-phospho-beta-D-ribosyl)glycinamide + (6R)-10-formyltetrahydrofolate = N(2)-formyl-N(1)-(5-phospho-beta-D-ribosyl)glycinamide + (6S)-5,6,7,8-tetrahydrofolate + H(+) [RHEA:15053]

Sub-pathway: 5-amino-1-(5-phospho-D-ribosyl)imidazole from N(2)-formyl-N(1)-(5-phospho-D-ribosyl)glycinamide
Step 1 of 2: phosphoribosylformylglycinamidine synthase (EC 6.3.5.3). Genes: purL (NO2_0103, A0A388TFB7), purS (NO2_0712, A0A388THD2)
  N(2)-formyl-N(1)-(5-phospho-beta-D-ribosyl)glycinamide + L-glutamine + ATP + H2O = 2-formamido-N(1)-(5-O-phospho-beta-D-ribosyl)acetamidine + L-glutamate + ADP + phosphate + H(+) [RHEA:17129]
Step 1 of 2: phosphoribosylformylglycinamidine synthase (EC 6.3.5.3); glutaminase (EC 3.5.1.2). Genes: purL (NO2_0546, A0A388THX6)
  N(2)-formyl-N(1)-(5-phospho-beta-D-ribosyl)glycinamide + L-glutamine + ATP + H2O = 2-formamido-N(1)-(5-O-phospho-beta-D-ribosyl)acetamidine + L-glutamate + ADP + phosphate + H(+) [RHEA:17129]
  L-glutamine + H2O = L-glutamate + NH4(+) [RHEA:15889]
Step 2 of 2: phosphoribosylformylglycinamidine cyclo-ligase (EC 6.3.3.1). Genes: purM (NO2_1228, A0A388THS2)
  2-formamido-N(1)-(5-O-phospho-beta-D-ribosyl)acetamidine + ATP = 5-amino-1-(5-phospho-beta-D-ribosyl)imidazole + ADP + phosphate + H(+) [RHEA:23032]

Sub-pathway: 5-amino-1-(5-phospho-D-ribosyl)imidazole-4-carboxylate from 5-amino-1-(5-phospho-D-ribosyl)imidazole (N5-CAIR route)
Step 2 of 2: 5-(carboxyamino)imidazole ribonucleotide mutase (EC 5.4.99.18). Genes: purE (NO2_0888, A0A388TGR7)
  5-carboxyamino-1-(5-phospho-D-ribosyl)imidazole + H(+) = 5-amino-1-(5-phospho-D-ribosyl)imidazole-4-carboxylate [RHEA:13193]

Sub-pathway: 5-amino-1-(5-phospho-D-ribosyl)imidazole-4-carboxamide from 5-amino-1-(5-phospho-D-ribosyl)imidazole-4-carboxylate
Step 1 of 2: phosphoribosylaminoimidazolesuccinocarboxamide synthase (EC 6.3.2.6). Genes: purC (NO2_0914, A0A388TGW2)
  5-amino-1-(5-phospho-D-ribosyl)imidazole-4-carboxylate + L-aspartate + ATP = (2S)-2-[5-amino-1-(5-phospho-beta-D-ribosyl)imidazole-4-carboxamido]succinate + ADP + phosphate + 2 H(+) [RHEA:22628]
Step 2 of 2: adenylosuccinate lyase (EC 4.3.2.2). Genes: purB (NO2_1054, A0A388THB4)
  (2S)-2-[5-amino-1-(5-phospho-beta-D-ribosyl)imidazole-4-carboxamido]succinate = 5-amino-1-(5-phospho-beta-D-ribosyl)imidazole-4-carboxamide + fumarate [RHEA:23920]
  N(6)-(1,2-dicarboxyethyl)-AMP = fumarate + AMP [RHEA:16853]
